Chlorella Ohadii GEM (fayazsoleymani/c_ohadii_GEM): L-methionine biosynthesis IV (archaea)
Organism: Chlorella ohadii
3 reactions and 7 genes.

- 5-METHYL-THF-GLU-N + L-homocysteine => THF-GLU-N + L-methionine in the cytoplasm. methionine synthase;cob(I)alamin-dependent methionine synthase (EC 2.1.1.13), encoded by KAI7838967.1 or KAI7837900.1.
- ATP + L-aspartate => ADP + L-aspartyl-4-phosphate in the mitochondrion. aspartokinase;aspartate kinase I;aspartate kinase II;aspartate kinase III_mitochondrion (EC 2.7.2.4), encoded by KAI7836463.1 and KAI7842465.1 and KAI7842466.1 and KAI7846055.1.
- H+ + NADPH + L-aspartyl-4-phosphate => phosphate + NADP+ + L-aspartate 4-semialdehyde in the mitochondrion. aspartate-semialdehyde dehydrogenase;aspartate semialdehyde dehydrogenase;aspartate-beta-semialdehyde dehydrogenase (EC 1.2.1.11), encoded by KAI7841084.1.